4 hydroxyphenylacetate catabolism in Actinotignum schaalii CCUG 27420
Subsystem of EMBL GEMs Actinotignum schaalii CCUG 27420, a genome-scale metabolic model of Actinotignum schaalii CCUG 27420. It holds 7 reactions and 2 genes.
The model file names no subsystems; reactions are grouped by the subsystem or pathway that their identifiers have in BiGG, VMH, KEGG or MetaCyc, so a group may be only a fragment of its pathway.

reaction | equation | compartment | EC | gene rule | PMID
4 hydroxyphenylacetate 3 monooxygenase FADH2 | FADH2 + O2 + 4-Hydroxyphenylacetate -> FAD + H2O + 3-4-Dihydroxyphenylacetate | cytosol | 1.14.14.9 | - | -
3 4 dihydroxyphenylacetate 2 3 dioxygenase | O2 + 3-4-Dihydroxyphenylacetate -> H+ + 2-Hydroxy-5-carboxymethylmuconate-Semialdehyde | cytosol | 1.13.11.15 | - | -
4 carboxy 2 hydroxymuconate 6 semialdehyde dehydrogenase | H2O + NAD+ + 2-Hydroxy-5-carboxymethylmuconate-Semialdehyde -> 2 H+ + NADH + 5-Carboxymethyl-2-hydroxymuconate | cytosol | 1.2.1.60 | - | -
5 carboxymethyl 2 hydroxymuconate delta isomerase | 5-Carboxymethyl-2-hydroxymuconate -> 5-Carboxy-2-oxohept-3-enedioate | cytosol | 5.3.3.10 | - | -
5 carboxy 2 oxohept 3 enedioate decarboxylation | H+ + 5-Carboxy-2-oxohept-3-enedioate -> CO2 + 2-Hydroxyhepta-2-4-dienedioate | cytosol | - | FB03_RS02940 | -
2hh24dd hydratase | H2O + 2-Hydroxyhepta-2-4-dienedioate -> 4-Hydroxy-2-ketopimelate | cytosol | - | - | -
4h2kpi Lyase | 4-Hydroxy-2-ketopimelate -> Pyruvate + Succinic semialdehyde | cytosol | 4.1.2.52 | WP_026428766.1 | -